Organism: Petunia axillaris
Source: MapMan bin assignment (PLAZA 5.0)

Genes assigned to this bin (1):
- Peaxi162Scf00231g10125

MapMan bin: Protein biosynthesis > ribosome biogenesis > rRNA biosynthesis > rRNA processing factor (RRP1)
Identifier: 17.1.1.5
Parent bin: Protein biosynthesis > ribosome biogenesis > rRNA biosynthesis
